Enzyme classification > EC_3 hydrolases > EC_3.6 hydrolase acting on acid anhydride
Anthoceros agrestis, MapMan bin assignment (PLAZA 5.0)

Identifier: 50.3.6
Parent bin: Enzyme classification > EC_3 hydrolases

Genes assigned to this bin (15):
- AagrBONN_evm.TU.Sc2ySwM_117.188
- AagrBONN_evm.TU.Sc2ySwM_362.371
- AagrBONN_evm.TU.Sc2ySwM_228.626
- AagrBONN_evm.TU.Sc2ySwM_344.3277
- AagrBONN_evm.TU.Sc2ySwM_362.2153
- AagrBONN_evm.TU.Sc2ySwM_368.1237
- AagrBONN_evm.TU.Sc2ySwM_344.3411
- AagrBONN_evm.TU.Sc2ySwM_368.2290
- AagrBONN_evm.TU.Sc2ySwM_362.139
- AagrBONN_evm.TU.Sc2ySwM_228.4317
- AagrBONN_evm.TU.Sc2ySwM_228.3513
- AagrBONN_evm.TU.Sc2ySwM_344.3604
- AagrBONN_evm.TU.Sc2ySwM_344.2061
- AagrBONN_evm.TU.Sc2ySwM_368.401
- AagrBONN_evm.TU.Sc2ySwM_368.699
